Organism: Megamonas funiformis YIT 11815
Category: Metabolite Pathway / Metabolic
Propagated by homology from SMP0002109

## Reactions among these elements
1. β-D-Glucose 6-phosphate => Glucose 6-phosphate

## Proteins
Uncharacterized protein

## Genes in the diagram
HMPREF9454_01908

## Compounds and other labels in the diagram
Adenosine diphosphate; Adenosine triphosphate; Glucose; Glucose 6-phosphate; Hydrogen Ion; Water; α,α-trehalose; α,α-Trehalose 6-phosphate; β-D-Glucopyranuronic acid; β-D-Glucose 6-phosphate

## Summary
In E.coli, trehalose can be only synthesized with high osmolarity, and if the osmolarity is low, then the source of trehalose can be only obtained from external via transportation with trehalose PTS permease. However, sugar can be degraded with both low or high osmolarity in E.coli. Glucokinase can phosphorylate free gluocose into glucose-6-phosphate and both glucose-6-phosphate moieties enter glycolysis.

Pathway: Trehalose Degradation I (Low Osmolarity) (SMP0348403, PW354172)